A KEGG organism pathway
Organism: Numenius arquata (Eurasian curlew) (Eukaryotes > Animals > Birds > other Neoaves)
Derived from the reference map by orthology, which does not show that the pathway is active here.
Only part of this genome's gene assignments is listed here.

## Interactions and regulation (reference wiring, genes placed by orthology)
* VWF group (VWF, THBS1, LAMC1, LAMB1, LAMA2, LAMA1, FN1, COL1A2, COL1A1, COL2A1, COL4A6, COL4A5, COL4A2, COL4A3, COL4A4, COL4A1, COL6A1, COL6A2, COL6A3, COL9A1, COL9A3, COL9A2, LAMA3, LAMA5, LAMA4, LAMB2, LAMB3, LAMB4, LAMC2, LAMC3, CHAD, RELN, SPP1, VTN, TNN, TNR, TNC, IBSP, 141467886 [LAMB2]) activates the complex of ITGB1 group (ITGB1, ITGB3, ITGB4, ITGB5, ITGB6, ITGB8) + ITGA2B group (ITGA2B, ITGA1, ITGA2, ITGA3, ITGA4, ITGA6, ITGAV, ITGA7, ITGA8, ITGA9, ITGA11).
* ZYX binds ACTN1 and ACTB/ACTG1/141470539 [ACTB_G1].
* ACTN1 binds the complex of ITGB1 group + ITGA2B group.
* EMP2 binds ITGB1 group.
* ITGB1 group binds CAV1/CAV2/CAV3 and PRKCA/PRKCB.
* ITGB1 group activates SRC and PTK2.
* CAV1/CAV2/CAV3 activates FYN.
* FYN activates SHC1 group (SHC1, SHC2, SHC3, SHC4) by phosphorylation.
* SHC1 group activates GRB2.
* GRB2 activates SOS2/SOS1.
* SOS2/SOS1 activates HRAS.
* HRAS activates PIK3CB group (PIK3CB, PIK3CA, PIK3CD, PIK3R3, PIK3R2, PIK3R1) and RAF1.
* PIK3CB group is linked to ILK, PDPK1, AKT1/AKT3 and VAV3/VAV2 via Phosphatidylinositol-3,4,5-trisphosphate.
* PDPK1 phosphorylates AKT1/AKT3.
* AKT1/AKT3 inhibits GSK3B by phosphorylation.
* GSK3B inhibits CTNNB1 by phosphorylation.
* CTNNB1 induces expression of CCND3.
* ILK binds PXN.
* ILK phosphorylates AKT1/AKT3.
* PXN binds the complex of ITGB1 group + ITGA2B group, VCL and PARVA/PARVG/PARVB.
* PXN acts indirectly on ACTB/ACTG1/141470539 [ACTB_G1].
* PARVA/PARVG/PARVB binds the complex of ITGB1 group + ITGA2B group, ILK and ACTB/ACTG1/141470539 [ACTB_G1].
* VCL binds ACTN1, TLN2/TLN1 and ACTB/ACTG1/141470539 [ACTB_G1].
* TLN2/TLN1 binds the complex of ITGB1 group + ITGA2B group.
* VAV3/VAV2 activates RAC1/RAC2.
* RAC1/RAC2 activates PAK2 group (PAK2, PAK3, PAK5, PAK6).
* RAC1/RAC2 acts indirectly on MAPK8/MAPK10/MAPK9 (phosphorylation).
* RAC1/RAC2 indirectly activates ACTB/ACTG1/141470539 [ACTB_G1].
* PAK2 group phosphorylates RAF1 and MAP2K1.
* PAK2 group inhibits MYLK/MYLK4/MYLK3 by phosphorylation.
* MYLK/MYLK4/MYLK3 activates MYL2/MYL9/MYL10 by phosphorylation.
* MYL2/MYL9/MYL10 activates ACTB/ACTG1/141470539 [ACTB_G1].
* RAF1 phosphorylates MAP2K1.
* MAP2K1 phosphorylates MAPK1.
* MAPK1 phosphorylates BCL2.
* MAPK8/MAPK10/MAPK9 phosphorylates JUN.
* JUN induces expression of CCND3.
* PRKCA/PRKCB activates PTK2 by phosphorylation.
* PTK2 activates PIK3CB group and GRB2.
* PTK2 phosphorylates SRC, RASGRF1 and BCAR1.
* PTK2 activates SHC1 group and PXN by phosphorylation.
* PTK2 acts indirectly on 141475878 [CAPN2].
* RASGRF1 activates RHOA.
* RHOA activates ROCK1/ROCK2 and PIP5K1C/PIP5K1B.
* ROCK1/ROCK2 phosphorylates MYL2/MYL9/MYL10.
* ROCK1/ROCK2 inhibits PPP1CB group (PPP1CB, PPP1CC, PPP1CA, PPP1R12A, PPP1R12B) by phosphorylation.
* PPP1CB group inhibits MYL2/MYL9/MYL10 by dephosphorylation.
* PIP5K1C/PIP5K1B is linked to VCL and ACTB/ACTG1/141470539 [ACTB_G1] via 1-Phosphatidyl-D-myo-inositol 4,5-bisphosphate.
* SRC phosphorylates ARHGAP35/ARHGAP5.
* ARHGAP35/ARHGAP5 inhibits RHOA.
* 141475878 [CAPN2] inhibits TLN2/TLN1.
* BCAR1 activates CRKL/CRK.
* CRKL/CRK activates DOCK1, RAPGEF1 and PXN.
* RAPGEF1 activates RAP1B.
* RAP1B activates MAPK8/MAPK10/MAPK9 and BRAF.
* BRAF phosphorylates MAP2K1.
* DOCK1 activates RAC1/RAC2.
* PTEN inhibits PTK2 by dephosphorylation.
* PTEN inhibits Phosphatidylinositol-3,4,5-trisphosphate by dephosphorylation.
* Phosphatidylinositol-3,4,5-trisphosphate activates ILK, PDPK1 and AKT1/AKT3.
* CDC42 activates PAK2 group.
* CDC42 indirectly activates ACTB/ACTG1/141470539 [ACTB_G1] and RAC1/RAC2.
* EGF group (EGF, PDGFA, PDGFB, PGF, VEGFD, VEGFC, PDGFC, PDGFD, IGF1, HGF) activates EGFR group (EGFR, PDGFRA, ERBB2, IGF1R, PDGFRB, FLT1, FLT4, KDR, MET, 141464295 [FLT1]).
* EGFR group activates SHC1 group, PTK2 and PIK3CB group.
* EMP1 binds EGFR group.

## Genes
* PIP5K1C (141475385): 1-phosphatidylinositol-4-phosphate 5-kinase [K00889; EC 2.7.1.68]
* PIP5K1B (141476966): 1-phosphatidylinositol-4-phosphate 5-kinase [K00889; EC 2.7.1.68]
* MYLK (141463329): myosin-light-chain kinase [K00907; EC 2.7.11.18]
* MYLK4 (141463644): myosin-light-chain kinase [K00907; EC 2.7.11.18]
* MYLK3 (141471557): myosin-light-chain kinase [K00907; EC 2.7.11.18]
* PIK3CB (141468285): phosphatidylinositol-4,5-bisphosphate 3-kinase catalytic subunit alpha/beta/delta [K00922; EC 2.7.1.153]
* PIK3CA (141468366): phosphatidylinositol-4,5-bisphosphate 3-kinase catalytic subunit alpha/beta/delta [K00922; EC 2.7.1.153]
* PIK3CD (141473907): phosphatidylinositol-4,5-bisphosphate 3-kinase catalytic subunit alpha/beta/delta [K00922; EC 2.7.1.153]
* PTEN (141469155): phosphatidylinositol-3,4,5-trisphosphate 3-phosphatase and dual-specificity protein phosphatase PTEN [K01110; EC 3.1.3.16, 3.1.3.48, 3.1.3.67]
* CTNNB1 (141466852): catenin beta 1 [K02105]
* BCL2 (141463878): apoptosis regulator Bcl-2 [K02161]
* PIK3R3 (141467954): phosphoinositide-3-kinase regulatory subunit alpha/beta/delta [K02649]
* PIK3R2 (141475320): phosphoinositide-3-kinase regulatory subunit alpha/beta/delta [K02649]
* PIK3R1 (141477471): phosphoinositide-3-kinase regulatory subunit alpha/beta/delta [K02649]
* PRKCA (141473021): classical protein kinase C alpha type [K02677; EC 2.7.11.13]
* HRAS (141466173): GTPase HRas [K02833]
* GSK3B (141472575): glycogen synthase kinase 3 beta [K03083; EC 2.7.11.26]
* SOS2 (141465218): son of sevenless [K03099]
* SOS1 (141466360): son of sevenless [K03099]
* 141475878: calpain-2 [K03853; EC 3.4.22.53]
* VWF (141479625): von Willebrand factor [K03900]
* RASGRF1 (141469998): Ras-specific guanine nucleotide-releasing factor 1 [K04349]
* EGF (141464678): epidermal growth factor [K04357]
* PDGFA (141471741): platelet-derived growth factor subunit A [K04359]
* EGFR (141463851): epidermal growth factor receptor [K04361; EC 2.7.10.1]
* PDGFRA (141469591): platelet-derived growth factor receptor alpha [K04363; EC 2.7.10.1]
* GRB2 (141473081): growth factor receptor-bound protein 2 [K04364]
* BRAF (141462556): B-Raf proto-oncogene serine/threonine-protein kinase [K04365; EC 2.7.11.1]
* RAF1 (141467178): RAF proto-oncogene serine/threonine-protein kinase [K04366; EC 2.7.11.1]
* MAP2K1 (141470484): mitogen-activated protein kinase kinase 1 [K04368; EC 2.7.12.2]
* MAPK1 (141472693): mitogen-activated protein kinase 1/3 [K04371; EC 2.7.11.24]
* RAC1 (141471754): Ras-related C3 botulinum toxin substrate 1 [K04392]
* CDC42 (141474031): cell division control protein 42 [K04393]
* PAK2 (141468897): p21-activated kinase 2 [K04410; EC 2.7.11.1]
* CRKL (141472492): C-crk adapter molecule crk [K04438]
* CRK (141473226): C-crk adapter molecule crk [K04438]
* MAPK8 (141469399): mitogen-activated protein kinase 8/9/10 (c-Jun N-terminal kinase) [K04440; EC 2.7.11.24]
* MAPK10 (141469635): mitogen-activated protein kinase 8/9/10 (c-Jun N-terminal kinase) [K04440; EC 2.7.11.24]
* MAPK9 (141470093): mitogen-activated protein kinase 8/9/10 (c-Jun N-terminal kinase) [K04440; EC 2.7.11.24]
* JUN (141467076): transcription factor AP-1 [K04448]
* AKT1 (141466221): RAC serine/threonine-protein kinase [K04456; EC 2.7.11.1]
* AKT3 (141479015): RAC serine/threonine-protein kinase [K04456; EC 2.7.11.1]
* RHOA (141467254): Ras homolog gene family, member A [K04513]
* ROCK1 (141463719): Rho-associated protein kinase 1 [K04514; EC 2.7.11.39]
* XIAP (141464674): E3 ubiquitin-protein ligase XIAP [K04725; EC 2.3.2.27]
* ERBB2 (141474743): receptor tyrosine-protein kinase erbB-2 [K05083; EC 2.7.10.1]
* IGF1R (141470408): insulin-like growth factor 1 receptor [K05087; EC 2.7.10.1]
* PDGFRB (141469757): platelet-derived growth factor receptor beta [K05089; EC 2.7.10.1]
* 141464295: FMS-like tyrosine kinase 1 [K05096; EC 2.7.10.1]
* FLT1 (141464685): FMS-like tyrosine kinase 1 [K05096; EC 2.7.10.1]
* FLT4 (141469756): FMS-like tyrosine kinase 4 [K05097; EC 2.7.10.1]
* KDR (141469062): kinase insert domain protein receptor [K05098; EC 2.7.10.1]
* MET (141478945): proto-oncogene tyrosine-protein kinase Met [K05099; EC 2.7.10.1]
* VEGFD (141468181): vascular endothelial growth factor C/D [K05449]
* VEGFC (141469485): vascular endothelial growth factor C/D [K05449]
* PDGFC (141464779): platelet derived growth factor C/D [K05450]
* PDGFD (141465163): platelet derived growth factor C/D [K05450]
* IGF1 (141478056): insulin-like growth factor 1 [K05459]
* HGF (141478719): hepatocyte growth factor [K05460]
* LAMC1 (141467388): laminin, gamma 1 [K05635]
* LAMB1 (141462645): laminin, beta 1 [K05636]
* LAMA2 (141462621): laminin, alpha 1/2 [K05637]
* LAMA1 (141464074): laminin, alpha 1/2 [K05637]
* 141470539: actin beta/gamma 1 [K05692]
* ACTB (141471865): actin beta/gamma 1 [K05692]
* ACTG1 (141472924): actin beta/gamma 1 [K05692]
* ACTN1 (141465242): actinin alpha 1/4 [K05699]
* VCL (141469688): vinculin [K05700]
* FYN (141466608): tyrosine-protein kinase Fyn [K05703; EC 2.7.10.2]
* SRC (141471062): tyrosine-protein kinase Src [K05704; EC 2.7.10.2]
* FN1 (141463230): fibronectin 1 [K05717]
* ITGB1 (141470956): integrin beta 1 [K05719]
* PTK2 (141463404): focal adhesion kinase 1 [K05725; EC 2.7.10.2]
* BCAR1 (141467162): breast cancer anti-estrogen resistance 1 [K05726]
* VAV3 (141468036): guanine nucleotide exchange factor VAV [K05730]
* VAV2 (141473795): guanine nucleotide exchange factor VAV [K05730]
* ARHGAP35 (141478714): glucocorticoid receptor DNA-binding factor 1 [K05732]
* PAK3 (141464365): p21-activated kinase 3 [K05733; EC 2.7.11.1]
* PAK6 (141465691): p21-activated kinase 6 [K05735; EC 2.7.11.1]
* PAK5 (141466356): p21-activated kinase 5 [K05736; EC 2.7.11.1]
* PXN (141472683): paxillin [K05760]
* COL1A2 (141466330): collagen type I alpha [K06236]
* COL1A1 (141474870): collagen type I alpha [K06236]
* COL4A6 (141464550): collagen type IV alpha [K06237]
* COL4A5 (141464551): collagen type IV alpha [K06237]
* COL4A2 (141465922): collagen type IV alpha [K06237]
* COL4A3 (141468497): collagen type IV alpha [K06237]
* COL4A4 (141468499): collagen type IV alpha [K06237]
* COL4A1 (141470578): collagen type IV alpha [K06237]
* COL6A1 (141462870): collagen type VI alpha [K06238]
* COL6A2 (141463396): collagen type VI alpha [K06238]
* COL6A3 (141463457): collagen type VI alpha [K06238]
* LAMA3 (141464026): laminin, alpha 3/5 [K06240]
* LAMA5 (141470677): laminin, alpha 3/5 [K06240]
* LAMA4 (141466298): laminin, alpha 4 [K06241]
* LAMB2 (141467356): laminin, beta 2 [K06243]
* 141467886: laminin, beta 2 [K06243]
* LAMB3 (141475236): laminin, beta 3 [K06244]
* LAMB4 (141462643): laminin, beta 4 [K06245]
* LAMC2 (141467389): laminin, gamma 2 [K06246]
* LAMC3 (141473537): laminin, gamma 3 [K06247]
* CHAD (141472744): chondroadherin [K06248]
* RELN (141479775): reelin [K06249; EC 3.4.21.-]
* SPP1 (141469506): secreted phosphoprotein 1 [K06250]
* VTN (141473331): vitronectin [K06251]
* TNN (141467507): tenascin [K06252]
* TNR (141467934): tenascin [K06252]
* TNC (141473744): tenascin [K06252]
* IBSP (141469587): integrin binding sialoprotein [K06253]
* PPP1CB (141462462): serine/threonine-protein phosphatase PP1 catalytic subunit [K06269; EC 3.1.3.16]
* PPP1CC (141472330): serine/threonine-protein phosphatase PP1 catalytic subunit [K06269; EC 3.1.3.16]
* PPP1CA (141478037): serine/threonine-protein phosphatase PP1 catalytic subunit [K06269; EC 3.1.3.16]
* PPP1R12A (141477271): protein phosphatase 1 regulatory subunit 12A [K06270]
* TLN2 (141469821): talin [K06271]
* TLN1 (141477623): talin [K06271]
* ILK (141478888): integrin-linked kinase [K06272; EC 2.7.11.1]
* ZYX (141465452): zyxin [K06273]
* PARVA (141465388): parvin [K06275]
* PARVG (141467456): parvin [K06275]
* PARVB (141468188): parvin [K06275]
* PDPK1 (141471766): 3-phosphoinositide dependent protein kinase-1 [K06276; EC 2.7.11.1]
* RAPGEF1 (141473807): Rap guanine nucleotide exchange factor 1 [K06277]
* CAV1 (141479163): caveolin 1 [K06278]
* SHC1 (141475822): SHC-transforming protein 1 [K06279]
* ITGA2B (141474699): integrin alpha 2B [K06476]
* ITGA1 (141477214): integrin alpha 1 [K06480]
* ITGA2 (141476850): integrin alpha 2 [K06481]
* ITGA3 (141474739): integrin alpha 3 [K06482]
* ITGA4 (141462894): integrin alpha 4 [K06483]
* ITGA6 (141463565): integrin alpha 6 [K06485]
* ITGAV (141463499): integrin alpha V [K06487]
* ITGB3 (141474606): integrin beta 3 [K06493]
* ITGB4 (141473084): integrin beta 4 [K06525]
* ITGA7 (141478195): integrin alpha 7 [K06583]
* ITGA8 (141470784): integrin alpha 8 [K06584]
* ITGA9 (141466502): integrin alpha 9 [K06585]
* ITGA11 (141469776): integrin alpha 11 [K06587]
* ITGB5 (141463579): integrin beta 5 [K06588]
* ITGB6 (141463508): integrin beta 6 [K06589]
* ITGB8 (141466591): integrin beta 8 [K06591]
* RAP1B (141462424): Ras-related protein Rap-1B [K07836]
* RAC2 (141462619): Ras-related C3 botulinum toxin substrate 2 [K07860]
* COL9A1 (141468147): collagen type IX alpha [K08131]
* COL9A3 (141470833): collagen type IX alpha [K08131]
* COL9A2 (141474150): collagen type IX alpha [K08131]
* CCND3 (141475106): G1/S-specific cyclin-D3 [K10152]
* MYL2 (141472663): myosin regulatory light chain 2 [K10351]
* PPP1R12B (141475185): protein phosphatase 1 regulatory subunit 12B [K12329]
* MYL9 (141470729): myosin regulatory light chain 9 [K12755]
* MYL10 (141473178): myosin regulatory light chain 10 [K12756]
* CAV2 (141479339): caveolin 2 [K12958]
* CAV3 (141467090): caveolin 3 [K12959]
* DOCK1 (141472101): dedicator of cytokinesis protein 1 [K13708]
* ARHGAP5 (141465165): Rho GTPase-activating protein 5 [K13709]
* BIRC2 (141478999): baculoviral IAP repeat-containing protein 2/3 [K16060]
* THBS1 (141465889): thrombospondin 1 [K16857]
* PGF (141465896): placenta growth factor [K16859]
* PDGFB (141479223): platelet-derived growth factor subunit B [K17386]
* ROCK2 (141468871): Rho-associated protein kinase 2 [K17388; EC 2.7.11.39]
* SHC2 (141475337): SHC-transforming protein 2 [K17447]
* SHC3 (141476957): SHC-transforming protein 3 [K17448]
* SHC4 (141469934): SHC-transforming protein 4 [K17449]
* PRKCB (141471952): classical protein kinase C beta type [K19662; EC 2.7.11.13]
* COL2A1 (141476311): collagen type II alpha [K19719]
* EMP1 (141479688): epithelial membrane protein 1 [K26255]
* EMP2 (141471758): epithelial membrane protein 2 [K26256]

The pathway described above: Focal adhesion - Numenius arquata (Eurasian curlew)
KEGG pathway narq04510
Class: Cellular Processes > Cellular community - eukaryotes
